Phenylacetate degradation in Sphingobium jiangsuense

Class: Aromatic compound metabolism. Proteins placed by automatic annotation (unreviewed entries).

Member: phenylacetate--CoA ligase (EC 6.2.1.30). Genes: GGR43_002460 (A0A7W6BNA4)
  2-phenylacetate + ATP + CoA = phenylacetyl-CoA + AMP + diphosphate [RHEA:20956]
